Organism: Thellungiella parvula
Source: PlantRegMap
Method: promoter motif matches that lie in conserved elements or pass the FunTFBS conservation filter

Targets with a functional binding site (FunTFBS) (12):
Tp1g22510, Tp1g34830, Tp1g41520, Tp2g25260, Tp3g18660, Tp3g20930, Tp3g20940, Tp4g13710, Tp7g01710, Tp7g04430, Tp7g26010, Tp7g26020

Targets with a motif in a conserved element (34):
Tp6g26110, Tp3g32920, Tp7g28800, Tp2g18550, Tp3g06680, Tp1g11660, Tp5g07470, Tp1g09590, Tp7g28100, Tp3g20970, Tp5g08060, Tp1g12390, Tp6g20370, Tp2g18480, Tp4g18270, Tp2g01270, Tp4g17290, Tp6g20610, Tp5g03820, Tp3g06670, Tp4g00790, Tp1g11650, Tp7g12950, Tp1g35060, Tp3g07910,
Tp6g25890, Tp4g18010, Tp4g29100, Tp4g22880, Tp1g30920, Tp3g22230, Tp2g24080, Tp4g12470, Tp4g21650

Regulon: Tp1g11770 targets
